Organism: Vanilla planifolia
Source: MapMan bin assignment (PLAZA 5.0)

Genes assigned to this bin (1):
- HPP92_006777

MapMan bin: Protein biosynthesis > ribosome biogenesis > small ribosomal subunit (SSU) > SSU proteome > component RPS7
Identifier: 17.1.3.1.8
Parent bin: Protein biosynthesis > ribosome biogenesis > small ribosomal subunit (SSU) > SSU proteome
